Pathway: Sulfur metabolism - Saccharomonospora xinjiangensis
KEGG pathway sacc00920
Organism: Saccharomonospora xinjiangensis (Prokaryotes > Bacteria > Actinomycetota > Saccharomonospora)
Derived from the reference map by orthology, which does not show that the pathway is active here.
Class: Metabolism > Energy metabolism

Sulfur is an essential element for life and the metabolism of organic sulfur compounds plays an important role in the global sulfur cycle. Sulfur occurs in various oxidation states ranging from +6 in sulfate to -2 in sulfide (H2S). Sulfate reduction can occur in both an energy consuming assimilatory pathway and an energy producing dissimilatory pathway. The assimilatory pathway, which is found in a wide range of organisms, produces reduced sulfur compounds for the biosynthesis of S-containing amino acids and does not lead to direct excretion of sulfide. In the dissimilatory pathway, which is restricted to obligatory anaerobic bacterial and archaeal lineages, sulfate (or sulfur) is the terminal electron acceptor of the respiratory chain producing large quantities of inorganic sulfide. Both pathways start from the activation of sulfate by reaction with ATP to form adenylyl sulfate (APS). In the assimilatory pathway APS is converted to 3'-phosphoadenylyl sulfate (PAPS) and then reduced to sulfite, and sulfite is further reduced to sulfide by the assimilatory sulfite reductase. In the dissimilatory pathway APS is directly reduced to sulfite, and sulfite is further reduced to sulfide by the dissimilatory sulfite reductase. The capacity for oxidation of sulfur is quite widespread among bacteria and archaea, comprising phototrophs and chemolithoautotrophs. The SOX (sulfur-oxidation) system is a well-known sulfur oxidation pathway and is found in both photosynthetic and non-photosynthetic sulfur-oxidizing bacteria. Green sulfur bacteria and purple sulfur bacteria carry out anoxygenic photosynthesis with reduced sulfur compounds such as sulfide and elemental sulfur, as well as thiosulfate (in some species with the SOX system), as the electron donor for photoautotrophic growth. In some chemolithoautotrophic sulfur oxidizers (such as Thiobacillus denitrificans), it has been suggested that dissimilatory sulfur reduction enzymes operate in the reverse direction, forming a sulfur oxidation pathway from sulfite to APS and then to sulfate.

Assimilatory sulfate reduction, sulfate => H2S (module M00176, partly present):
Step 1: Sulfate <=> Adenylyl sulfate. ATP + Sulfate <=> Diphosphate + Adenylyl sulfate (R00529, EC 2.7.7.4). Catalysed by sulfate adenylyltransferase subunit 1: cysNC (EYD13_06955); sulfate adenylyltransferase subunit 2: cysD (EYD13_06960).
Step 2: Adenylyl sulfate => 3'-Phosphoadenylyl sulfate. Reaction R00509. No gene is listed for this step.
Step 3: 3'-Phosphoadenylyl sulfate => Sulfite. Thioredoxin + 3'-Phosphoadenylyl sulfate <=> Thioredoxin disulfide + Sulfite + Adenosine 3',5'-bisphosphate (R02021, EC 1.8.4.8). Catalysed by phosphoadenosine phosphosulfate reductase: cysH (EYD13_06965).
Step 4: Sulfite <=> Hydrogen sulfide. Hydrogen sulfide + 6 Oxidized ferredoxin + 3 H2O <=> Sulfite + 6 Reduced ferredoxin + 6 H+ (R00859, EC 1.8.7.1). Catalysed by sulfite reductase (ferredoxin): sir (EYD13_06975).

Further reactions:
- 3'-Phosphoadenylyl sulfate => Adenylyl sulfate. 3'-Phosphoadenylyl sulfate + H2O <=> Adenylyl sulfate + Orthophosphate (R00508, EC 3.1.3.7). Catalysed by 3'(2'), 5'-bisphosphate nucleotidase: cysQ (EYD13_18475).
- O-Succinyl-L-homoserine + Hydrogen sulfide => Succinate + L-Homocysteine. O-Succinyl-L-homoserine + Hydrogen sulfide <=> L-Homocysteine + Succinate (R01288, EC 2.5.1.48). Catalysed by cystathionine gamma-synthase: metC (EYD13_00265), metB (EYD13_17660).
- Thiosulfate => Sulfite. Thiosulfate + Cyanide ion <=> Sulfite + Thiocyanate (R01931, EC 2.8.1.1). Catalysed by thiosulfate/3-mercaptopyruvate sulfurtransferase: sseA (EYD13_15065), cysA2 (EYD13_20990).
- L-Homoserine => O-Succinyl-L-homoserine. Succinyl-CoA + L-Homoserine <=> CoA + O-Succinyl-L-homoserine (R01777, EC 2.3.1.46). Catalysed by homoserine O-acetyltransferase/O-succinyltransferase: metX (EYD13_07440).
- Alkanesulfonate => Sulfite. Alkanesulfonate + Reduced FMN + Oxygen <=> Aldehyde + FMN + Sulfite + H2O (R07210, EC 1.14.14.5). Catalysed by FMN reductase: ssuE (EYD13_16905), azr2 (EYD13_20115); alkanesulfonate monooxygenase: msuD (EYD13_12055).
- Methanesulfonic acid => Sulfite. Methanesulfonic acid + Reduced FMN + Oxygen <=> FMN + Sulfite + H2O + Formaldehyde (R10206, EC 1.14.14.34, 1.14.14.5). Catalysed by FMN reductase: ssuE, azr2; alkanesulfonate monooxygenase: msuD.
